Autophagy - animal - Cariama cristata (Red-legged seriema)
KEGG pathway ccri04140
Organism: Cariama cristata (Red-legged seriema) (Eukaryotes > Animals > Birds > Cariamiformes)
The steps and any description are KEGG's general ones. This genome's genes are matched to them by orthology.
Class: Cellular Processes > Transport and catabolism

[Interactions and regulation (reference wiring, genes placed by orthology)]
- The complex of IGF1R + INS activates IRS1/IRS2.
- The complex of IGF1R + INS indirectly activates HRAS group (HRAS, KRAS, NRAS, MRAS, RRAS2).
- IRS1/IRS2 activates PIK3CD group (PIK3CD, PIK3CA, PIK3CB, PIK3R1, PIK3R3, PIK3R2).
- PIK3CD group activates Phosphatidylinositol-3,4,5-trisphosphate by phosphorylation.
- Phosphatidylinositol-3,4,5-trisphosphate activates PDPK1.
- PDPK1 activates AKT2/AKT1/104168903 [AKT] by phosphorylation.
- AKT2/AKT1/104168903 [AKT] inhibits the complex of TSC2 + TSC1 by phosphorylation.
- The complex of TSC2 + TSC1 inhibits RHEB.
- RHEB activates the complex of RPTOR + 104161345 [DEPTOR]/104165085 [DEPTOR] + MTOR + MLST8.
- The complex of RPTOR + 104161345 [DEPTOR]/104165085 [DEPTOR] + MTOR + MLST8 activates IGBP1 and RPS6KB1.
- The complex of RPTOR + 104161345 [DEPTOR]/104165085 [DEPTOR] + MTOR + MLST8 inhibits ULK1/ULK2 and ATG13 by phosphorylation.
- RPS6KB1 indirectly inhibits IRS1/IRS2.
- IGBP1 activates 104157855 [PPP2C]/104156436 [PPP2C].
- 104157855 [PPP2C]/104156436 [PPP2C] inhibits ULK1/ULK2 by dephosphorylation.
- ULK1/ULK2 activates ATG2B, RB1CC1, ATG13, BECN1, 104163123 [AMBRA1] and SMCR8 by phosphorylation.
- ULK1/ULK2 activates ATG14.
- ULK1/ULK2 binds ATG101.
- ATG13 activates ATG9A, ATG14 and VMP1.
- ATG13 binds RB1CC1 and ATG101.
- RB1CC1 activates ATG16L1.
- VMP1 activates BECN1.
- BECN1 activates NRBF2.
- ATG14 activates NRBF2.
- ATG14 binds BECN1.
- ATG2B binds WIPI2/WIPI1/WDR45B.
- WIPI2/WIPI1/WDR45B activates ATG16L1.
- 104163123 [AMBRA1] activates BECN1 by phosphorylation.
- 104163123 [AMBRA1] activates TRAF6.
- TRAF6 activates ULK1/ULK2 by ubiquitination.
- HRAS group indirectly activates PDPK1.
- HRAS group activates RAF1.
- RAF1 activates MAP2K2/104158875 [MAP2K1] by phosphorylation.
- MAP2K2/104158875 [MAP2K1] activates MAPK1 by phosphorylation.
- MAPK1 activates the complex of TSC2 + TSC1 by phosphorylation.
- 104161219 [PTEN] inhibits Phosphatidylinositol-3,4,5-trisphosphate by dephosphorylation.
- 104161345 [DEPTOR]/104165085 [DEPTOR] inhibits MTOR.
- The complex of TBK1 + 104160585 [TANK] activates SMCR8 by phosphorylation.
- The complex of C9orf72 + WDR41 + SMCR8 activates RAB39B/104167328 [RAB8A].
- RAB39B/104167328 [RAB8A] binds GDP.
- RAB39B/104167328 [RAB8A] binds GTP.
- RAB39B/104167328 [RAB8A] activates SQSTM1.
- RAB1A activates C9orf72.
- C9orf72 binds ULK1/ULK2, ATG13 and RB1CC1.
- HIF1A indirectly activates BNIP3.
- BNIP3 inhibits RHEB and BCL2L1.
- BCL2L1 inhibits BECN1.
- PRKCD activates MAPK8/MAPK9/104165937 [JNK].
- MAPK8/MAPK9/104165937 [JNK] inhibits BCL2L1 by phosphorylation.
- The complex of 104160570 [RRAGA_B] + RRAGD/RRAGC activates the complex of RPTOR + 104161345 [DEPTOR]/104165085 [DEPTOR] + MTOR + MLST8.
- MLST8 binds MTOR.
- STK11 activates PRKAA1/PRKAA2 by phosphorylation.
- PRKAA1/PRKAA2 activates the complex of TSC2 + TSC1 by phosphorylation.
- PRKAA1/PRKAA2 inhibits RPTOR by phosphorylation.
- RPTOR binds MTOR.
- CAMKK2 activates PRKAA1/PRKAA2 by phosphorylation.
- MAP3K7 activates PRKAA1/PRKAA2 by phosphorylation.
- 104167339 [PKA] inhibits PRKAA1/PRKAA2, ULK1/ULK2, ATG13 and GABARAPL2 group (GABARAPL2, MAP1LC3C, MAP1LC3B, MAP1LC3A, 104154735 [GABARAP]) by phosphorylation.
- ITPR1 inhibits BECN1.
- STX17 activates ATG14.
- SUPT20H activates ATG9A.
- SH3GLB1 activates UVRAG and ATG9A.
- UVRAG indirectly inhibits ATG14.
- UVRAG activates RUBCN and BECN1.
- ERN1/104163932 [ERN1] indirectly activates MAPK8/MAPK9/104165937 [JNK].
- EIF2AK3 phosphorylates EIF2S1.
- EIF2AK4 phosphorylates EIF2S1.
- DAPK3/DAPK1/104165492 [DAPK] activates BECN1 by phosphorylation.
- HMGB1 activates BECN1.
- MTMR3 inhibits 1-Phosphatidyl-1D-myo-inositol 3-phosphate by dephosphorylation.
- 1-Phosphatidyl-1D-myo-inositol 3-phosphate activates WIPI2/WIPI1/WDR45B and ZFYVE1.
- MTMR14 inhibits 1-Phosphatidyl-1D-myo-inositol 3-phosphate by dephosphorylation.
- ATG7 activates GABARAPL2 group.
- ATG16L1 activates ATG3.
- ATG16L1 indirectly activates GABARAPL2 group.
- ATG3 activates GABARAPL2 group.
- ATG4C/ATG4B/ATG4A activates GABARAPL2 group.
- CFLAR inhibits ATG3.
- Phosphatidylethanolamine binds GABARAPL2 group.
- GABARAPL2 group binds SQSTM1 group (SQSTM1, NBR1, OPTN, CALCOCO2, WDFY3).
- SQSTM1 group binds RPS27A.
- STX17 binds SNAP29.
- YKT6 binds SNAP29.
- SNAP29 binds STX7.
- GABARAPL2 group binds EPG5, PLEKHM1, VPS11 group (VPS11, VPS18, VPS33A, VPS39, VPS41), BIRC6 and GORASP1/GORASP2.
- EPG5 binds RAB7A/RAB7B.
- GORASP1/GORASP2 binds LAMP1/LAMP2.
- VPS11 group binds RAB7A/RAB7B.
- PLEKHM1 binds RAB7A/RAB7B.

[Genes]
- INS (104163519): insulin [K04526]
- IGF1R (104161223): insulin-like growth factor 1 receptor [K05087; EC 2.7.10.1]
- IRS1 (104164059): LOW QUALITY PROTEIN: insulin receptor substrate 1 [K16172]
- IRS2 (104157181): insulin receptor substrate 2 [K07187]
- PIK3CD (104155370): LOW QUALITY PROTEIN: phosphatidylinositol 4,5-bisphosphate 3-kinase catalytic subunit delta isoform [K00922; EC 2.7.1.153]
- PIK3CA (104169388): phosphatidylinositol 4,5-bisphosphate 3-kinase catalytic subunit alpha isoform [K00922; EC 2.7.1.153]
- PIK3CB (104160022): phosphatidylinositol 4,5-bisphosphate 3-kinase catalytic subunit beta isoform [K00922; EC 2.7.1.153]
- PIK3R1 (104169467): phosphatidylinositol 3-kinase regulatory subunit alpha isoform X1 [K02649]
- PIK3R3 (104158448): phosphatidylinositol 3-kinase regulatory subunit gamma [K02649]
- PIK3R2 (104160278): LOW QUALITY PROTEIN: phosphatidylinositol 3-kinase regulatory subunit beta [K02649]
- PDPK1 (104161988): 3-phosphoinositide-dependent protein kinase 1 [K06276; EC 2.7.11.1]
- 104168903: RAC-gamma serine/threonine-protein kinase [K04456; EC 2.7.11.1]
- AKT2 (104165413): RAC-beta serine/threonine-protein kinase [K04456; EC 2.7.11.1]
- AKT1 (104163168): RAC-alpha serine/threonine-protein kinase [K04456; EC 2.7.11.1]
- 104161219: phosphatidylinositol 3,4,5-trisphosphate 3-phosphatase and dual-specificity protein phosphatase PTEN [K01110; EC 3.1.3.16, 3.1.3.48, 3.1.3.67]
- HRAS (104158389): GTPase HRas [K02833]
- KRAS (104156747): GTPase KRas isoform X1 [K07827]
- NRAS (104156287): GTPase NRas [K07828]
- MRAS (104156545): ras-related protein M-Ras [K07831]
- RRAS2 (104161744): ras-related protein R-Ras2 [K07830]
- RAF1 (104158886): RAF proto-oncogene serine/threonine-protein kinase isoform X1 [K04366; EC 2.7.11.1]
- 104158875: dual specificity mitogen-activated protein kinase kinase 1 [K04368; EC 2.7.12.2]
- MAP2K2 (104154633): dual specificity mitogen-activated protein kinase kinase 2 [K04369; EC 2.7.12.2]
- MAPK1 (104162895): mitogen-activated protein kinase 1 [K04371; EC 2.7.11.24]
- HIF1A (104156894): hypoxia-inducible factor 1-alpha [K08268]
- TSC2 (104161623): tuberin [K07207]
- TSC1 (104165372): LOW QUALITY PROTEIN: hamartin [K07206]
- BNIP3 (104159315): BCL2/adenovirus E1B 19 kDa protein-interacting protein 3 [K15464]
- RHEB (104162225): GTP-binding protein Rheb [K07208]
- RPTOR (104168339): LOW QUALITY PROTEIN: regulatory-associated protein of mTOR [K07204]
- 104161345: DEP domain-containing mTOR-interacting protein-like [K20402]
- 104165085: DEP domain-containing mTOR-interacting protein-like [K20402]
- MTOR (104163472): LOW QUALITY PROTEIN: serine/threonine-protein kinase mTOR [K07203; EC 2.7.11.1]
- MLST8 (104163903): target of rapamycin complex subunit LST8 [K08266]
- RPS6KB1 (104155331): ribosomal protein S6 kinase beta-1 isoform X1 [K04688; EC 2.7.11.1]
- IGBP1 (104162081): immunoglobulin-binding protein 1 [K17606]
- 104157855: serine/threonine-protein phosphatase 2A catalytic subunit beta isoform [K04382; EC 3.1.3.16]
- 104156436: serine/threonine-protein phosphatase 2A catalytic subunit beta isoform-like [K04382; EC 3.1.3.16]
- ULK1 (104161271): LOW QUALITY PROTEIN: serine/threonine-protein kinase ULK1 [K21357; EC 2.7.11.1]
- ULK2 (104160931): serine/threonine-protein kinase ULK2 [K08269; EC 2.7.11.1]
- ATG13 (104164055): autophagy-related protein 13 isoform X1 [K08331]
- ATG101 (104157139): LOW QUALITY PROTEIN: autophagy-related protein 101 [K19730]
- RB1CC1 (104158039): RB1-inducible coiled-coil protein 1 [K17589]
- ATG2B (104166916): autophagy-related protein 2 homolog B [K17906]
- WIPI2 (104159365): WD repeat domain phosphoinositide-interacting protein 2 [K17908]
- WIPI1 (104159445): WD repeat domain phosphoinositide-interacting protein 1 [K17908]
- WDR45B (104166700): WD repeat domain phosphoinositide-interacting protein 3 [K22991]
- ATG9A (104162552): autophagy-related protein 9A [K17907]
- SUPT20H (104164877): transcription factor SPT20 homolog [K21245]
- SMCR8 (104157493): smith-Magenis syndrome chromosomal region candidate gene 8 protein [K23611]
- WDR41 (104161164): WD repeat-containing protein 41 [K23610]
- C9orf72 (104159148): protein C9orf72 homolog [K23609]
- 104167328: ras-related protein Rab-8A isoform X1 [K07901]
- RAB39B (104165608): ras-related protein Rab-39B [K07925]
- SQSTM1 (104169211): sequestosome-1 isoform X1 [K14381]
- TBK1 (104155212): serine/threonine-protein kinase TBK1 [K05410; EC 2.7.11.10]
- 104160585: TRAF family member-associated NF-kappa-B activator-like [K12650]
- RAB1A (104156584): ras-related protein Rab-1A isoform X1 [K07874]
- 104160570: ras-related GTP-binding protein A [K16185]
- RRAGD (104161849): ras-related GTP-binding protein D [K16186]
- RRAGC (104155837): ras-related GTP-binding protein C [K16186]
- STK11 (104155913): serine/threonine-protein kinase STK11 [K07298; EC 2.7.11.1]
- PRKAA1 (104161253): 5'-AMP-activated protein kinase catalytic subunit alpha-1 [K07198; EC 2.7.11.31]
- PRKAA2 (104162070): 5'-AMP-activated protein kinase catalytic subunit alpha-2 [K07198; EC 2.7.11.31]
- 104167339: cAMP-dependent protein kinase catalytic subunit beta isoform X1 [K04345; EC 2.7.11.11]
- PRKCD (104163194): protein kinase C delta type isoform X1 [K06068; EC 2.7.11.13]
- MAPK8 (104168638): mitogen-activated protein kinase 8 isoform X1 [K04440; EC 2.7.11.24]
- 104165937: mitogen-activated protein kinase 10 isoform X1 [K04440; EC 2.7.11.24]
- MAPK9 (104164462): mitogen-activated protein kinase 9 isoform X1 [K04440; EC 2.7.11.24]
- BCL2L1 (104158812): bcl-2-like protein 1 isoform X1 [K04570]
- BECN1 (104155964): beclin-1 [K08334]
- NRBF2 (104167747): nuclear receptor-binding factor 2 [K21246]
- PIK3R4 (104168895): phosphoinositide 3-kinase regulatory subunit 4 [K08333; EC 2.7.11.1]
- ATG14 (104169013): beclin 1-associated autophagy-related key regulator [K17889]
- 104163123: LOW QUALITY PROTEIN: activating molecule in BECN1-regulated autophagy protein 1-like [K17985]
- TRAF6 (104154446): TNF receptor-associated factor 6 [K03175; EC 2.3.2.27]
- VMP1 (104163834): vacuole membrane protein 1 [K21248]
- STX17 (104162849): syntaxin-17 [K08491]
- UVRAG (104162353): UV radiation resistance-associated gene protein [K21249]
- SH3GLB1 (104160401): endophilin-B1 [K11248]
- RUBCN (104158537): run domain Beclin-1 interacting and cysteine-rich containing protein [K19330]
- CAMKK2 (104169580): calcium/calmodulin-dependent protein kinase kinase 2 [K07359; EC 2.7.11.17]
- MAP3K7 (104162184): mitogen-activated protein kinase kinase kinase 7 isoform X1 [K04427; EC 2.7.11.25]
- ERN1 (104159453): serine/threonine-protein kinase/endoribonuclease IRE1 [K08852; EC 2.7.11.1, 3.1.26.-]
- 104163932: LOW QUALITY PROTEIN: serine/threonine-protein kinase/endoribonuclease IRE1-like [K08852; EC 2.7.11.1, 3.1.26.-]
- ITPR1 (104159719): inositol 1,4,5-trisphosphate receptor type 1 isoform X1 [K04958]
- 104165492: death-associated protein kinase 2-like [K08803; EC 2.7.11.1]
- DAPK3 (104162286): death-associated protein kinase 3 [K08803; EC 2.7.11.1]
- DAPK1 (104163509): death-associated protein kinase 1 [K08803; EC 2.7.11.1]
- HMGB1 (104167495): high mobility group protein B1 [K10802]
- EIF2AK3 (104155627): eukaryotic translation initiation factor 2-alpha kinase 3 [K08860; EC 2.7.11.1]
- EIF2AK4 (104154791): eukaryotic translation initiation factor 2-alpha kinase 4 [K16196; EC 2.7.11.1]
- EIF2S1 (104167293): eukaryotic translation initiation factor 2 subunit 1 [K03237]
- MTMR3 (104159750): myotubularin-related protein 3 [K18082; EC 3.1.3.48, 3.1.3.64, 3.1.3.95]
- MTMR14 (104167219): myotubularin-related protein 14 [K18086; EC 3.1.3.64, 3.1.3.95]
- ZFYVE1 (104167160): zinc finger FYVE domain-containing protein 1 isoform X1 [K17603]
- ATG16L1 (104155176): autophagy-related protein 16-1 isoform X1 [K17890]
- ATG7 (104163467): ubiquitin-like modifier-activating enzyme ATG7 [K08337]
- ATG3 (104159205): ubiquitin-like-conjugating enzyme ATG3 [K08343]
- CFLAR (104168862): CASP8 and FADD-like apoptosis regulator [K04724]
- 104154735: gamma-aminobutyric acid receptor-associated protein-like 1 [K08341]
- GABARAPL2 (104156931): gamma-aminobutyric acid receptor-associated protein-like 2 [K08341]
- MAP1LC3C (104157297): microtubule-associated proteins 1A/1B light chain 3C [K10435]
- MAP1LC3B (104165951): microtubule-associated proteins 1A/1B light chain 3B [K10435]
- MAP1LC3A (104156864): LOW QUALITY PROTEIN: microtubule-associated proteins 1A/1B light chain 3A [K10435]
- ATG4C (104168983): cysteine protease ATG4C [K08342; EC 3.4.22.-]
- ATG4B (104158150): cysteine protease ATG4B [K08342; EC 3.4.22.-]
- ATG4A (104168060): cysteine protease ATG4A [K08342; EC 3.4.22.-]
- NBR1 (104161282): next to BRCA1 gene 1 protein [K17987]
- OPTN (104161937): optineurin [K19946]
- CALCOCO2 (104160176): calcium-binding and coiled-coil domain-containing protein 2 [K21348]
- WDFY3 (104160429): WD repeat and FYVE domain-containing protein 3 [K22262]
- RPS27A (104155221): ubiquitin-40S ribosomal protein S27a [K02977]
- SNAP29 (104154989): synaptosomal-associated protein 29 [K08509]
- YKT6 (104155869): synaptobrevin homolog YKT6 [K08516]
- STX7 (104163501): syntaxin-7 [K08488]
- EPG5 (104162942): ectopic P granules protein 5 homolog [K23883]
- PLEKHM1 (104160933): pleckstrin homology domain-containing family M member 1 [K23282]
- VPS11 (104166376): vacuolar protein sorting-associated protein 11 homolog [K20179]
- VPS18 (104159096): vacuolar protein sorting-associated protein 18 homolog [K20181]
- VPS33A (104154895): vacuolar protein sorting-associated protein 33A [K20182]
- VPS39 (104158057): vam6/Vps39-like protein [K20183]
- VPS41 (104155060): vacuolar protein sorting-associated protein 41 homolog [K20184]
- BIRC6 (104162721): baculoviral IAP repeat-containing protein 6 [K10586; EC 2.3.2.23]
- GORASP1 (104160544): Golgi reassembly-stacking protein 1 [K26797]
- GORASP2 (104164148): Golgi reassembly-stacking protein 2 [K26797]
- RAB7A (104156388): ras-related protein Rab-7a isoform X1 [K07897; EC 3.6.5.2]
- RAB7B (104169494): ras-related protein Rab-7b [K07898]
- LAMP1 (104155774): lysosome-associated membrane glycoprotein 1 [K06528]
- LAMP2 (104155115): lysosome-associated membrane glycoprotein 2 [K06528]
- CTSD (104168809): cathepsin D [K01379; EC 3.4.23.5]
- 104156317: cathepsin L1 [K01365; EC 3.4.22.15]
- 104155295: cathepsin B-like [K01363; EC 3.4.22.1]
